One subsystem of Path2Models BMID000000141266, a genome-scale metabolic model of Candida glabrata (strain ATCC 2001 / CBS 138 / JCM 3761 / NBRC 0622 / NRRL Y-65): 21 reactions and 17 genes.
The model assigns no subsystems; reactions are grouped by the KEGG pathway of their KEGG reaction, so a group may be only a fragment of its pathway. Arrows are two-way because the pipeline did not curate directions.

- H(+) + glycine + succinyl-CoA(5-) <-> CoA + CO(2) + 5-aminolevulinate in the intracellular. succinyl-CoA:glycine C-succinyltransferase (decarboxylating) (EC 2.3.1.37), encoded by CAGL0B02607g.
- H(+) + 2 H2O + porphobilinogen(1-) <-> 2 5-aminolevulinate in the intracellular. 5-aminolevulinate hydro-lyase (adding 5-aminolevulinate and cyclizing; porphobilinogen-forming) (EC 4.2.1.24), encoded by CAGL0D06138g.
- 2 H(+) + dioxygen + coproporphyrinogen III(4-) <-> 2 CO(2) + 2 H2O + protoporphyrinogen(2-) in the intracellular. Coproporphyrinogen:oxygen oxidoreductase(decarboxylating) (EC 1.3.3.3), encoded by CAGL0K12100g.
- 4 H(+) + uroporphyrinogen III(8-) <-> 4 CO(2) + coproporphyrinogen III(4-) in the intracellular. Uroporphyrinogen-III carboxy-lyase (EC 4.1.1.37), encoded by CAGL0H08371g.
- 4 H(+) + uroporphyrinogen I <-> 4 CO(2) + coproporphyrinogen I in the intracellular. Uroporphyrinogen I carboxy-lyase (EC 4.1.1.37), encoded by CAGL0H08371g.
- 2 CO(2) + 2 5'-deoxyadenosine + protoporphyrinogen(2-) + 2 L-methionine zwitterion <-> 2 S-adenosyl-L-methionine + coproporphyrinogen III(4-) in the intracellular. coproporphyrinogen-III:S-adenosyl-L-methionine oxidoreductase(decarboxylating) (EC 1.3.99.22), encoded by CAGL0K12100g.
- H(+) + 2 S-adenosyl-L-homocysteine + dihydrosirohydrochlorin <-> 2 S-adenosyl-L-methionine + uroporphyrinogen III(8-) in the intracellular. S-adenosyl-L-methionine:uroporphyrin-III C-methyltransferase (EC 2.1.1.107), encoded by CAGL0G01903g.
- H2O + uroporphyrinogen III(8-) <-> preuroporphyrinogen(8-) in the intracellular. Hydroxymethylbilane hydro-lyase(cyclizing) (EC 4.2.1.75), encoded by CAGL0L11000g.
- H2O + 4 porphobilinogen(1-) <-> 4 NH4(+) + preuroporphyrinogen(8-) in the intracellular. porphobilinogen:(4-[2-carboxyethyl]-3-[carboxymethyl]pyrrol-2-yl)methyltransferase (hydrolysing) (EC 2.5.1.61, 4.2.1.24, 4.3.1.8), encoded by CAGL0J09680g.
- 3 hydrogen peroxide + Protoporphyrin <-> protoporphyrinogen(2-) + 3 dioxygen in the intracellular. protoporphyrinogen-IX:oxygen oxidoreductase (EC 1.3.3.4), encoded by CAGL0H09504g.
- Protoporphyrin + 3 Menaquinol <-> protoporphyrinogen(2-) + 3 Menaquinone in the intracellular. protoporphyrinogen IX:menaquinone oxidoreductase (EC 1.3.5.3), encoded by CAGL0H09504g.
- holocytochrome c <-> heme b + Apocytochrome c in the intracellular. Cytochrome c apocytochrome-c-lyase (EC 4.4.1.17), encoded by CAGL0L05280g or CAGL0M12012g.
- H2O + heme b + Farnesyl diphosphate <-> diphosphate(3-) + ferroheme o in the intracellular. protoheme IX farnesyltransferase (EC 2.5.1.-), encoded by CAGL0F03685g.
- ferroheme o <-> heme a in the intracellular. R07412, encoded by CAGL0I06831g.
- ATP + L-glutamate + tRNA(Glu) <-> diphosphate(3-) + AMP + L-glutamyl-tRNA(Glu) in the intracellular. L-glutamate:tRNA(Glu) ligase (AMP-forming) (EC 6.1.1.17, 6.1.1.24), encoded by CAGL0C01947g or CAGL0F01133g.
- 2 H(+) + heme b <-> Fe(2+) + Protoporphyrin in the intracellular. protoheme ferro-lyase (protoporphyrin-forming) (EC 4.99.1.1), encoded by CAGL0L04664g.
- H(+) + 2 H(+) + siroheme <-> Fe(2+) + sirohydrochlorin in the intracellular. S-Adenosyl-L-methionine:uroporphyrin-III C-methyltransferase (EC 4.99.1.4), encoded by CAGL0K06677g.
- H(+) + NADH(2-) + sirohydrochlorin <-> NAD(+) + dihydrosirohydrochlorin in the intracellular. S-Adenosyl-L-methionine:uroporphyrin-III C-methyltransferase (EC 1.3.1.76, 2.1.1.107), encoded by CAGL0K06677g.
- H(+) + NADPH + divinyl protochlorophyllide a <-> Divinyl chlorophyllide a + NADP(+) in the intracellular. chlorophyllide-a:NADP+ 7,8-oxidoreductase (EC 1.3.1.33), encoded by CAGL0J05852g.
- H(+) + NADPH + monovinyl protochlorophyllide a <-> NADP(+) + chlorophyllide a in the intracellular. Chlorophyllide-a:NADP+ 7,8-oxidoreductase (EC 1.3.1.33), encoded by CAGL0J05852g.
- reduced ferredoxin + 2 ATP + chlorophyllide a <-> oxidized ferredoxin + 2 ADP + 2 phosphate + monovinyl protochlorophyllide a in the intracellular. ATP-dependent ferredoxin:protochlorophyllide-a 7,8-oxidoreductase (EC 1.3.7.7), encoded by CAGL0J05852g.

Subsystem: Porphyrin and chlorophyll metabolism